Polypeptide chain elongation in Paracoccus zhejiangensis

Class: Protein biosynthesis. Proteins placed by automatic annotation (unreviewed entries).

Other members. Genes: efp (CX676_09815, A0A2H5EYP0)
